# Circadian rhythm - fly - Nanorana parkeri (Xizang Plateau frog)
KEGG pathway npr04711
Organism: Nanorana parkeri (Xizang Plateau frog) (Eukaryotes > Animals > Amphibians > Anura)
The steps and any description are KEGG's general ones. This genome's genes are matched to them by orthology.
Class: Organismal Systems > Environmental adaptation

[Interactions and regulation (reference wiring, genes placed by orthology)]
108794455 [CSNK1E] phosphorylates PER2.
PER2 activates the complex of 108794455 [CSNK1E] + PER2.
The complex of 108794455 [CSNK1E] + PER2 changes state to the complex of 108794455 [CSNK1E] + PER2.
The complex of 108794455 [CSNK1E] + PER2 changes state to the complex of 108794455 [CSNK1E] + PER2.
The complex of 108794455 [CSNK1E] + PER2 inhibits the complex of BMAL1 + CLOCK.
The complex of BMAL1 + CLOCK induces expression of PER2 and HLF.
HLF induces expression of CLOCK and BMAL1.
The complex of LSM12 + ATXN2/ATXN2L indirectly activates PER2.

[Genes]
CLOCK (108803914): circadian locomoter output cycles protein kaput [K02223; EC 2.3.1.48]
BMAL1 (108786223): aryl hydrocarbon receptor nuclear translocator-like protein 1 [K02296]
PER2 (108796662): period circadian protein 2 [K02633]
GSK3B (108801162): glycogen synthase kinase-3 beta [K03083; EC 2.7.11.26]
108794455: casein kinase 1, epsilon [K08960; EC 2.7.11.1]
HLF (108785081): hepatic leukemia factor isoform X1 [K09057]
ATXN2 (108788544): ataxin-2 [K23625]
ATXN2L (108796513): ataxin-2 [K23625]
LSM12 (108784004): protein LSM12 [K23643]
